2529380.3 (emmamglass/ProbioticsAndWomensHealth): Biosynthesis of unsaturated fatty acids
Organism: Kosakonia quasisacchari
3 reactions and 24 genes.
The model file names no subsystems; reactions are grouped by the subsystem or pathway that their identifiers have in BiGG, VMH, KEGG or MetaCyc, so a group may be only a fragment of its pathway.
Gene identifiers with a prefix, such as plen:EIM92_18305, appear to be sequence matches in KEGG and can belong to other species.

reaction | equation | compartment | EC | gene rule | PMID
rxn07573_c: rxn07573 | 3-Oxostearoyl-CoA + NADPH + H+ ⇌ 3-Hydroxystearoyl-CoA + NADP | cytosol | 1.1.1.- | plen:EIM92_18305 or sgn:SGRA_2894 or enr:H650_07030 or gen:GM3709_1034 or abas:ACPOL_1082 or dwd:DSCW_59070 or rca:Rcas_3253 or pchi:PC41400_21895 or bpf:BpOF4_02390 or hdi:HDIA_1637 or tbi:Tbis_2524 or bson:S101395_02391 or ksa:C813_06045 or ilo:IL1340 or ksa:C813_08835 or sof:NCTC11214_00598 or enr:H650_24185 or dte:Dester_1016 or ksa:C813_05590 or ksa:C813_06525 or plw:D5F53_31075 or kor:AWR26_01350 | -
rxn07725_c: rxn07725 | (6Z,9Z,12Z,15Z,18Z,21Z)-3-Hydroxytetracosahexa-6,9,12,15,18,21- enoyl-CoA ⇌ (2E,6Z,9Z,12Z,15Z,18Z,21Z)-Tetracosahepta-2,6,9,12,15,18,21-enoyl- CoA + H2O | cytosol | 4.2.1.- | ksa:C813_14315 or enr:H650_07570 | -
rxn07741_c: rxn07741 | (6Z,9Z,12Z,15Z,18Z)-3-Hydroxytetracosapenta-6,9,12,15,18-enoyl-CoA ⇌ (2E,6Z,9Z,12Z,15Z,18Z)-Tetracosahexa-2,6,9,12,15,18-enoyl-CoA + H2O | cytosol | 4.2.1.- | ksa:C813_14315 or enr:H650_07570 | -